Organism: Oryza sativa ssp. japonica
Source: MapMan bin assignment (PLAZA 5.0)

Genes assigned to this bin (1):
- LOC4324941 (bifunctional aspartate aminotransferase and glutamate/aspartate-prephenate aminotransferase)

MapMan bin: Amino acid metabolism > biosynthesis > shikimate family > phenylalanine and tyrosine > prephenate aminotransferase (PPA-AT)
Identifier: 4.1.5.2.2
Parent bin: Amino acid metabolism > biosynthesis > shikimate family > phenylalanine and tyrosine
